# Protein modification > targeting peptide maturation > mitochondrion > MPP mitochondrial signal peptidase heterodimer

Organism: Lotus japonicus
Source: MapMan bin assignment (MapMan store resource 543)

Protein modification > targeting peptide maturation > mitochondrion > MPP mitochondrial signal peptidase heterodimer > subunit alpha (2):
- lotjagi3g1v0372500
- lotjagi4g1v0443400

Protein modification > targeting peptide maturation > mitochondrion > MPP mitochondrial signal peptidase heterodimer > subunit beta (1):
- lotjagi1g1v0592600

Identifier: 18.11.2.2
Parent bin: Protein modification > targeting peptide maturation > mitochondrion
Child terms with annotated genes: Protein modification > targeting peptide maturation > mitochondrion > MPP mitochondrial signal peptidase heterodimer > subunit alpha (2); Protein modification > targeting peptide maturation > mitochondrion > MPP mitochondrial signal peptidase heterodimer > subunit beta (1)
